Organism: Erigeron canadensis
Source: MapMan bin assignment (PLAZA 5.0)

Genes assigned to this bin (5):
ECA248G3665 ECA232G0389 ECA246G4296 ECA238G2405 ECA232G3103

MapMan bin: Chromatin organisation > post-translational histone modification > histone deacetylation > HD1 histone deacetylase family > class-I histone deacetylase activities > histone deacetylase (HDA8)
Identifier: 12.3.2.1.1.3
Parent bin: Chromatin organisation > post-translational histone modification > histone deacetylation > HD1 histone deacetylase family > class-I histone deacetylase activities
